Lipopolysaccharide biosynthesis in Comamonas antarctica

Class: Bacterial outer membrane biogenesis. Proteins placed by automatic annotation (unreviewed entries).

Member: 3-deoxy-8-phosphooctulonate synthase (EC 2.5.1.55). Genes: kdsA (HUK68_14020, A0A6N1X825)
  D-arabinose 5-phosphate + phosphoenolpyruvate + H2O = 3-deoxy-alpha-D-manno-2-octulosonate-8-phosphate + phosphate [RHEA:14053]
